Organism: Prasinoderma coloniale
Source: MapMan bin assignment (PLAZA 5.0)

Nucleoporin (1):
PRCOL_00002651

Nucleoporin (1):
PRCOL_00003349

MapMan bin: Protein translocation > nucleus > nucleocytoplasmic transport > nuclear pore complex (NPC) > nuclear basket
Identifier: 23.5.1.1.5
Parent bin: Protein translocation > nucleus > nucleocytoplasmic transport > nuclear pore complex (NPC)
Child terms with annotated genes: Protein translocation > nucleus > nucleocytoplasmic transport > nuclear pore complex (NPC) > nuclear basket > nucleoporin (NUP50) (1); Protein translocation > nucleus > nucleocytoplasmic transport > nuclear pore complex (NPC) > nuclear basket > nucleoporin (NUA) (1)
